A KEGG organism pathway
Organism: Klebsiella electrica (Prokaryotes > Bacteria > Enterobacteria > Klebsiella)
The steps and any description are KEGG's general ones. This genome's genes are matched to them by orthology.

Reaction sequence 1
(1) Pyruvate => (S)-2-Acetolactate. (S)-2-Acetolactate + CO2 <=> 2 Pyruvate (R00226, EC 2.2.1.6). Catalysed by acetolactate synthase I/II/III large subunit: ilvB (electrica_00026), budB (electrica_02168), ilvI (electrica_04255), ilvG (electrica_04917); acetolactate synthase I/III small subunit: ilvN (electrica_00027), ilvH (electrica_04254); acetolactate synthase II small subunit: ilvM (electrica_04916).
(2) (S)-2-Acetolactate <=> 3-Hydroxy-3-methyl-2-oxobutanoic acid (R05071, EC 1.1.1.86). Catalysed by ketol-acid reductoisomerase: ilvC (electrica_04911).
(3) 3-Hydroxy-3-methyl-2-oxobutanoic acid <=> (R)-2,3-Dihydroxy-3-methylbutanoate. (R)-2,3-Dihydroxy-3-methylbutanoate + NADP+ <=> 3-Hydroxy-3-methyl-2-oxobutanoic acid + NADPH + H+ (R04440, EC 1.1.1.86). Catalysed by ketol-acid reductoisomerase: ilvC.
  Alternative to steps 2-3: (S)-2-Acetolactate => (R)-2,3-Dihydroxy-3-methylbutanoate. (R)-2,3-Dihydroxy-3-methylbutanoate + NADP+ <=> (S)-2-Acetolactate + NADPH + H+ (R04439, EC 1.1.1.86). Catalysed by ketol-acid reductoisomerase: ilvC.
(4) (R)-2,3-Dihydroxy-3-methylbutanoate => 3-Methyl-2-oxobutanoic acid. (R)-2,3-Dihydroxy-3-methylbutanoate <=> 3-Methyl-2-oxobutanoic acid + H2O (R04441, EC 4.2.1.9). Catalysed by dihydroxy-acid dehydratase: ilvD_1 (electrica_00308), ilvD_4 (electrica_04914).
(5) 3-Methyl-2-oxobutanoic acid => L-Valine. L-Valine + 2-Oxoglutarate <=> 3-Methyl-2-oxobutanoic acid + L-Glutamate (R01214, EC 2.6.1.42). Catalysed by branched-chain amino acid aminotransferase: ilvE (electrica_04915).
(6) New starting compound: 2-Oxobutanoate => (S)-2-Aceto-2-hydroxybutanoate. Pyruvate + 2-Oxobutanoate <=> (S)-2-Aceto-2-hydroxybutanoate + CO2 (R08648, EC 2.2.1.6). Catalysed by acetolactate synthase I/II/III large subunit: ilvB, budB, ilvI, ilvG; acetolactate synthase I/III small subunit: ilvN, ilvH; acetolactate synthase II small subunit: ilvM.
(7) (S)-2-Aceto-2-hydroxybutanoate <=> (R)-3-Hydroxy-3-methyl-2-oxopentanoate (R05069, EC 1.1.1.86). Catalysed by ketol-acid reductoisomerase: ilvC.
(8) (R)-3-Hydroxy-3-methyl-2-oxopentanoate <=> (R)-2,3-Dihydroxy-3-methylpentanoate. (R)-2,3-Dihydroxy-3-methylpentanoate + NADP+ <=> (R)-3-Hydroxy-3-methyl-2-oxopentanoate + NADPH + H+ (R05068, EC 1.1.1.86). Catalysed by ketol-acid reductoisomerase: ilvC.
(9) (R)-2,3-Dihydroxy-3-methylpentanoate => (S)-3-Methyl-2-oxopentanoic acid. (R)-2,3-Dihydroxy-3-methylpentanoate <=> (S)-3-Methyl-2-oxopentanoic acid + H2O (R05070, EC 4.2.1.9). Catalysed by dihydroxy-acid dehydratase: ilvD_1, ilvD_4.
(10) (S)-3-Methyl-2-oxopentanoic acid => L-Isoleucine. L-Isoleucine + 2-Oxoglutarate <=> (S)-3-Methyl-2-oxopentanoic acid + L-Glutamate (R02199, EC 2.6.1.42). Catalysed by branched-chain amino acid aminotransferase: ilvE.

Reaction sequence 2
(1) 3-Methyl-2-oxobutanoic acid + Acetyl-CoA => alpha-Isopropylmalate. alpha-Isopropylmalate + CoA <=> Acetyl-CoA + 3-Methyl-2-oxobutanoic acid + H2O (R01213, EC 2.3.3.13). Catalysed by 2-isopropylmalate synthase: leuA_1 (electrica_01034), leuA_3 (electrica_04258).
(2) alpha-Isopropylmalate <=> (2R,3S)-3-Isopropylmalate. alpha-Isopropylmalate <=> 2-Isopropylmaleate + H2O (R03968, EC 4.2.1.33). Catalysed by 3-isopropylmalate/(R)-2-methylmalate dehydratase large subunit: leuC (electrica_04260); 3-isopropylmalate/(R)-2-methylmalate dehydratase small subunit: leuD1 (electrica_04261). Then: (2R,3S)-3-Isopropylmalate <=> 2-Isopropylmaleate + H2O (R04001, EC 4.2.1.33). Catalysed by 3-isopropylmalate/(R)-2-methylmalate dehydratase large subunit: leuC; 3-isopropylmalate/(R)-2-methylmalate dehydratase small subunit: leuD1.
(3) (2R,3S)-3-Isopropylmalate => 4-Methyl-2-oxopentanoate. (2R,3S)-3-Isopropylmalate + NAD+ <=> (2S)-2-Isopropyl-3-oxosuccinate + NADH + H+ (R04426, EC 1.1.1.85). Catalysed by 3-isopropylmalate dehydrogenase: leuB (electrica_04259). Then: 4-Methyl-2-oxopentanoate + CO2 <=> (2S)-2-Isopropyl-3-oxosuccinate (R01652). Non-enzymatic.

Reaction sequence 3 (genes listed for only part of it)
(1) Pyruvate => (R)-2-Methylmalate. Reaction R07399. No gene is listed for this step.
(2) (R)-2-Methylmalate => 2-Methylmaleate. (R)-2-Methylmalate <=> 2-Methylmaleate + H2O (R03896, EC 4.2.1.35). Catalysed by 3-isopropylmalate/(R)-2-methylmalate dehydratase large subunit: leuC; 3-isopropylmalate/(R)-2-methylmalate dehydratase small subunit: leuD1.
(3) 2-Methylmaleate => D-erythro-3-Methylmalate. 2-Methylmaleate + H2O <=> D-erythro-3-Methylmalate (R03898, EC 4.2.1.35). Catalysed by 3-isopropylmalate/(R)-2-methylmalate dehydratase large subunit: leuC; 3-isopropylmalate/(R)-2-methylmalate dehydratase small subunit: leuD1.
(4) D-erythro-3-Methylmalate => 2-Oxobutanoate. 2-Oxobutanoate + CO2 + NADH + H+ <=> D-erythro-3-Methylmalate + NAD+ (R00994, EC 1.1.1.85). Catalysed by 3-isopropylmalate dehydrogenase: leuB.

Further reactions
  L-Threonine => 2-Oxobutanoate. L-Threonine <=> 2-Oxobutanoate + Ammonia (R00996, EC 4.3.1.19). Catalysed by threonine dehydratase: ilvA (electrica_04913).
  3-Methyl-2-oxobutanoic acid <=> L-Valine. L-Valine + Pyruvate <=> 3-Methyl-2-oxobutanoic acid + L-Alanine (R01215, EC 2.6.1.66). Catalysed by valine--pyruvate aminotransferase: avtA (electrica_00169); alanine-synthesizing transaminase: alaA (electrica_01467).
  L-Leucine <=> 4-Methyl-2-oxopentanoate. L-Leucine + 2-Oxoglutarate <=> 4-Methyl-2-oxopentanoate + L-Glutamate (R01090, EC 2.6.1.42). Catalysed by branched-chain amino acid aminotransferase: ilvE.

Compounds on the reference map, across all species
Pyruvate; Acetyl-CoA; 2-Oxobutanoate; L-Leucine; 3-Methyl-2-oxobutanoic acid; L-Valine; L-Threonine; 4-Methyl-2-oxopentanoate; L-Isoleucine; (S)-3-Methyl-2-oxopentanoic acid; 2-Methylmaleate; alpha-Isopropylmalate; (R)-2-Methylmalate; 2-Isopropylmaleate; 3-Hydroxy-3-methyl-2-oxobutanoic acid; (2S)-2-Isopropyl-3-oxosuccinate; (R)-2,3-Dihydroxy-3-methylbutanoate; (2R,3S)-3-Isopropylmalate; (S)-2-Aceto-2-hydroxybutanoate; (R)-2,3-Dihydroxy-3-methylpentanoate; (S)-2-Acetolactate; D-erythro-3-Methylmalate; (R)-3-Hydroxy-3-methyl-2-oxopentanoate

This pathway is Valine, leucine and isoleucine biosynthesis - Klebsiella electrica.
KEGG pathway ree00290
Class: Metabolism > Amino acid metabolism

Modules complete in this genome
  Valine/isoleucine biosynthesis, pyruvate => valine / 2-oxobutanoate => isoleucine (M00019)
  Isoleucine biosynthesis, threonine => 2-oxobutanoate => isoleucine (M00570)
  Leucine biosynthesis, 2-oxoisovalerate => 2-oxoisocaproate (M00432)

Related pathways
  Glycine, serine and threonine metabolism; Valine, leucine and isoleucine degradation; Pyruvate metabolism
